# Coenzyme metabolism > chlorophyll metabolism > chlorophyll catabolism > 7-hydroxymethyl chlorophyll(ide) a reductase (HCAR)

Organism: Solanum lycopersicum
Source: MapMan bin assignment (MapMan store resource 539)

Genes assigned to this bin (1):
- LOC101248918 (coenzyme F420 hydrogenase_dehydrogenase beta subunit-like)

Identifier: 7.13.2.3
Parent bin: Coenzyme metabolism > chlorophyll metabolism > chlorophyll catabolism
